# O-Antigen nucleotide sugar biosynthesis - Corynebacterium glutamicum ATCC 13032 (Bielefeld)
KEGG pathway cgb00541
Organism: Corynebacterium glutamicum ATCC 13032 (Bielefeld) (Prokaryotes > Bacteria > Actinomycetota > Corynebacterium)
Genes are placed on KEGG's reference pathway by orthology. The organism may not use every step.
Class: Metabolism > Glycan biosynthesis and metabolism

## dTDP-L-Rha biosynthesis, Glc-1P => dTDP-L-Rha (module M00793, complete in this genome)
1. D-Glucose 1-phosphate => dTDP-glucose. dTTP + D-Glucose 1-phosphate <=> Diphosphate + dTDP-glucose (R02328, EC 2.7.7.24). Catalysed by glucose-1-phosphate thymidylyltransferase: rmlA1 (cg0401).
2. dTDP-glucose => dTDP-4-oxo-6-deoxy-D-glucose. dTDP-glucose <=> dTDP-4-oxo-6-deoxy-D-glucose + H2O (R06513, EC 4.2.1.46). Catalysed by dTDP-glucose 4,6-dehydratase: rmlB1 (cg0403).
3. dTDP-4-oxo-6-deoxy-D-glucose <=> dTDP-4-dehydro-beta-L-rhamnose (R06514, EC 5.1.3.13). Catalysed by dTDP-4-dehydrorhamnose 3,5-epimerase/reductase: rmlCD (cg0402).
4. dTDP-4-dehydro-beta-L-rhamnose => dTDP-L-rhamnose. dTDP-L-rhamnose + NADP+ <=> dTDP-4-dehydro-beta-L-rhamnose + NADPH + H+ (R02777, EC 1.1.1.133). Catalysed by dTDP-4-dehydrorhamnose 3,5-epimerase/reductase: rmlCD.

## Further reactions
  UDP-glucose => UDP-glucuronate. UDP-glucose + H2O + 2 NAD+ <=> UDP-glucuronate + 2 NADH + 2 H+ (R00286, EC 1.1.1.22). Catalysed by UDPglucose 6-dehydrogenase: udgA2 (cg3154), udgA1 (cg0435).
  UDP-N-acetyl-2-amino-2-deoxy-D-glucuronate => UDP-2-acetamido-2-deoxy-alpha-D-ribo-hex-3-uluronate. UDP-N-acetyl-2-amino-2-deoxy-D-glucuronate + NAD+ <=> UDP-2-acetamido-2-deoxy-alpha-D-ribo-hex-3-uluronate + NADH + H+ (R10140, EC 1.1.1.335). Catalysed by UDP-N-acetyl-2-amino-2-deoxyglucuronate dehydrogenase: cg2918.
  D-Glucose 1-phosphate <=> UDP-glucose. UTP + D-Glucose 1-phosphate <=> Diphosphate + UDP-glucose (R00289, EC 2.7.7.9). Catalysed by UTP--glucose-1-phosphate uridylyltransferase: galU2 (cg0442), galU1 (cg1004).
  N-Acetyl-alpha-D-glucosamine 1-phosphate => UDP-N-acetyl-alpha-D-glucosamine. UTP + N-Acetyl-alpha-D-glucosamine 1-phosphate <=> Diphosphate + UDP-N-acetyl-alpha-D-glucosamine (R00416, EC 2.7.7.23). Catalysed by bifunctional UDP-N-acetylglucosamine pyrophosphorylase / glucosamine-1-phosphate N-acetyltransferase: glmU (cg1076).

## Other genes on the map
  galE (cg2104): UDP-GLUCOSE 4-EPIMERASE [K01784; EC 5.1.3.2]
  rmlB2 (cg0391): PUTATIVE DTDP-GLUCOSE 4,6-DEHYDRATASE [K01784; EC 5.1.3.2]
  glf (cg3196): UDP-GALACTOPYRANOSE MUTASE [K01854; EC 5.4.99.9]
  manA (cg0856): MANNOSE-6-PHOSPHATE ISOMERASE [K01809; EC 5.3.1.8]
  pmmA (cg0854): PHOSPHOMANNOMUTASE [K01840; EC 5.4.2.8]
  pmmB (cg0788): PHOSPHOGLUCOMUTASE/PHOSPHOMANNOMUTASE [K01840; EC 5.4.2.8]

## Modules complete in this genome
  dTDP-L-Rha biosynthesis, Glc-1P => dTDP-L-Rha (M00793)
